Phenylalanine, tyrosine and tryptophan biosynthesis - Varunaivibrio sulfuroxidans
KEGG pathway vsu00400
Organism: Varunaivibrio sulfuroxidans (Prokaryotes > Bacteria > Alphaproteobacteria > Varunaivibrio)
Genes are placed on KEGG's reference pathway by orthology. The organism may not use every step.
Class: Metabolism > Amino acid metabolism

## Shikimate pathway, phosphoenolpyruvate + erythrose-4P => chorismate (module M00022, complete in this genome)
1) Phosphoenolpyruvate + D-Erythrose 4-phosphate => 2-Dehydro-3-deoxy-D-arabino-heptonate 7-phosphate. Phosphoenolpyruvate + D-Erythrose 4-phosphate + H2O <=> 2-Dehydro-3-deoxy-D-arabino-heptonate 7-phosphate + Orthophosphate (R01826, EC 2.5.1.54). Catalysed by 3-deoxy-7-phosphoheptulonate synthase: P3M64_10530.
2) 2-Dehydro-3-deoxy-D-arabino-heptonate 7-phosphate => 3-Dehydroquinate. 2-Dehydro-3-deoxy-D-arabino-heptonate 7-phosphate <=> 3-Dehydroquinate + Orthophosphate (R03083, EC 4.2.3.4). Catalysed by 3-dehydroquinate synthase: aroB (P3M64_12000).
3) 3-Dehydroquinate <=> 3-Dehydroshikimate. 3-Dehydroquinate <=> 3-Dehydroshikimate + H2O (R03084, EC 4.2.1.10). Catalysed by 3-dehydroquinate dehydratase II: aroQ (P3M64_01790).
4) 3-Dehydroshikimate <=> Shikimate. Shikimate + NADP+ <=> 3-Dehydroshikimate + NADPH + H+ (R02413, EC 1.1.1.25). Catalysed by shikimate dehydrogenase: P3M64_09270.
5) Shikimate => Shikimate 3-phosphate. ATP + Shikimate <=> ADP + Shikimate 3-phosphate (R02412, EC 2.7.1.71). Catalysed by shikimate kinase: P3M64_12005.
6) Shikimate 3-phosphate <=> 5-O-(1-Carboxyvinyl)-3-phosphoshikimate. Phosphoenolpyruvate + Shikimate 3-phosphate <=> Orthophosphate + 5-O-(1-Carboxyvinyl)-3-phosphoshikimate (R03460, EC 2.5.1.19). Catalysed by 3-phosphoshikimate 1-carboxyvinyltransferase: aroA (P3M64_07460).
7) 5-O-(1-Carboxyvinyl)-3-phosphoshikimate => Chorismate. 5-O-(1-Carboxyvinyl)-3-phosphoshikimate <=> Chorismate + Orthophosphate (R01714, EC 4.2.3.5). Catalysed by chorismate synthase: aroC (P3M64_00910).

## Tryptophan biosynthesis, chorismate => tryptophan (module M00023, complete in this genome)
1) Chorismate => Anthranilate. Chorismate + Ammonia <=> Anthranilate + Pyruvate + H2O (R00985, EC 4.1.3.27). Catalysed by anthranilate synthase component I: trpE (P3M64_03055); anthranilate synthase component II: P3M64_03080. Alternatively: Chorismate + L-Glutamine <=> Anthranilate + Pyruvate + L-Glutamate (R00986, EC 4.1.3.27). Catalysed by anthranilate synthase component I: trpE; anthranilate synthase component II: P3M64_03080.
2) Anthranilate <=> N-(5-Phospho-D-ribosyl)anthranilate. N-(5-Phospho-D-ribosyl)anthranilate + Diphosphate <=> Anthranilate + 5-Phospho-alpha-D-ribose 1-diphosphate (R01073, EC 2.4.2.18). Catalysed by anthranilate phosphoribosyltransferase: trpD (P3M64_03085).
3) N-(5-Phospho-D-ribosyl)anthranilate <=> 1-(2-Carboxyphenylamino)-1-deoxy-D-ribulose 5-phosphate (R03509, EC 5.3.1.24). Catalysed by phosphoribosylanthranilate isomerase: P3M64_07415.
4) 1-(2-Carboxyphenylamino)-1-deoxy-D-ribulose 5-phosphate <=> Indoleglycerol phosphate. 1-(2-Carboxyphenylamino)-1-deoxy-D-ribulose 5-phosphate <=> Indoleglycerol phosphate + CO2 + H2O (R03508, EC 4.1.1.48). Catalysed by indole-3-glycerol phosphate synthase: trpC (P3M64_03090).
5) Indoleglycerol phosphate <=> L-Tryptophan. L-Serine + Indoleglycerol phosphate <=> L-Tryptophan + D-Glyceraldehyde 3-phosphate + H2O (R02722, EC 4.2.1.20). Catalysed by tryptophan synthase alpha chain: trpA (P3M64_07405); tryptophan synthase beta chain: trpB (P3M64_07410).

## Further reactions
- Prephenate => Phenylpyruvate. Prephenate <=> Phenylpyruvate + H2O + CO2 (R01373, EC 4.2.1.51). Catalysed by prephenate dehydratase: P3M64_08435.
- Phenylpyruvate <=> L-Phenylalanine. L-Phenylalanine + 2-Oxoglutarate <=> Phenylpyruvate + L-Glutamate (R00694, EC 2.6.1.1, 2.6.1.9). Catalysed by aspartate aminotransferase: P3M64_11615; histidinol-phosphate aminotransferase: hisC (P3M64_07065).
- Prephenate <=> 3-(4-Hydroxyphenyl)pyruvate. Prephenate + NAD+ <=> 3-(4-Hydroxyphenyl)pyruvate + CO2 + NADH + H+ (R01728, EC 1.3.1.12). Catalysed by cyclohexadieny/prephenate dehydrogenase: P3M64_07070.
- 3-(4-Hydroxyphenyl)pyruvate <=> L-Tyrosine. L-Tyrosine + 2-Oxoglutarate <=> 3-(4-Hydroxyphenyl)pyruvate + L-Glutamate (R00734, EC 2.6.1.1, 2.6.1.9). Catalysed by aspartate aminotransferase: P3M64_11615; histidinol-phosphate aminotransferase: hisC.
- L-Arogenate => L-Tyrosine. L-Arogenate + NAD+ <=> L-Tyrosine + CO2 + NADH + H+ (R00732, EC 1.3.1.43). Catalysed by cyclohexadieny/prephenate dehydrogenase: P3M64_07070.
- L-Arogenate => L-Phenylalanine. L-Arogenate <=> L-Phenylalanine + H2O + CO2 (R00691, EC 4.2.1.51). Catalysed by prephenate dehydratase: P3M64_08435.
- Indoleglycerol phosphate <=> Indole. Indoleglycerol phosphate <=> Indole + D-Glyceraldehyde 3-phosphate (R02340, EC 4.2.1.20). Catalysed by tryptophan synthase alpha chain: trpA; tryptophan synthase beta chain: trpB.
- Indole => L-Tryptophan. L-Serine + Indole <=> L-Tryptophan + H2O (R00674, EC 4.2.1.20). Catalysed by tryptophan synthase alpha chain: trpA; tryptophan synthase beta chain: trpB.

## Modules complete in this genome
- Shikimate pathway, phosphoenolpyruvate + erythrose-4P => chorismate (M00022)
- Tryptophan biosynthesis, chorismate => tryptophan (M00023)
